AGORA2 Actinomyces europaeus ACS 120 V Col10b: NAD metabolism
Organism: Actinomyces europaeus ACS 120 V Col10b
12 reactions and 10 genes.

- ATP + Nicotinamide adenine dinucleotide => ADP + proton + Nicotinamide adenine dinucleotide phosphate in the cytosol. NAD Kinase (EC 2.7.1.23), encoded by HMPREF9238_RS00020.
- dTTP + Nicotinamide adenine dinucleotide => dTDP + proton + Nicotinamide adenine dinucleotide phosphate in the cytosol. NAD kinase (dTTP) (EC 2.7.1.23), encoded by HMPREF9238_RS00020.
- hydrogenphosphate + N-Ribosylnicotinamide <=> proton + Nicotinamide + alpha-D-Ribose 1-phosphate in the cytosol. Purine-Nucleoside Phosphorylase (EC 2.4.2.-, 2.4.2.1), encoded by HMPREF9238_RS00495 or HMPREF9238_RS03325.
- proton + Nicotinate + alpha-D-Ribose 1-phosphate <=> Nicotinate D-ribonucleoside + hydrogenphosphate in the cytosol. nucleotide phosphatase (EC 2.4.2.1), encoded by HMPREF9238_RS00495 or HMPREF9238_RS03325.
- Nicotinamide adenine dinucleotide + Nicotinamide adenine dinucleotide phosphate - reduced <=> Nicotinamide adenine dinucleotide - reduced + Nicotinamide adenine dinucleotide phosphate in the cytosol. NAD(P) transhydrogenase (B-specific) (EC 1.6.1.1), encoded by HMPREF9238_RS05170 or HMPREF9238_RS05175.
- 2 proton [extracellular space] + Nicotinamide adenine dinucleotide - reduced [cytosol] + Nicotinamide adenine dinucleotide phosphate [cytosol] => 2 proton [cytosol] + Nicotinamide adenine dinucleotide [cytosol] + Nicotinamide adenine dinucleotide phosphate - reduced [cytosol]. NAD(P) transhydrogenase (EC 1.6.1.1), encoded by HMPREF9238_RS05175 and HMPREF9238_RS05170.
- ATP + Deamino-NAD+ + Ammonium => AMP + proton + Nicotinamide adenine dinucleotide + Diphosphate in the cytosol. NAD synthase (nh3) (EC 6.3.1.5, 6.3.5.1), encoded by HMPREF9238_RS03550.
- ATP + Deamino-NAD+ + L-glutamine + Water => AMP + L-glutamate + proton + Nicotinamide adenine dinucleotide + Diphosphate in the cytosol. NAD Synthase (Glutamine-Hydrolysing) (EC 6.3.5.1), encoded by HMPREF9238_RS03550.
- proton + Nicotinate + 5-Phospho-alpha-D-ribose 1-diphosphate => Nicotinate D-ribonucleotide + Diphosphate in the cytosol. NAPRTase (EC 2.4.2.11), encoded by HMPREF9238_RS07620.
- ATP + proton + Nicotinate D-ribonucleotide => Deamino-NAD+ + Diphosphate in the cytosol. Nicotinate-Nucleotide Adenylyltransferase (EC 2.7.7.1, 2.7.7.18), encoded by HMPREF9238_RS00415.
- 5,6-Dimethylbenzimidazole + Nicotinate D-ribonucleotide => N1-(5-Phospho-alpha-D-ribosyl)-5,6-dimethylbenzimidazole + proton + Nicotinate in the cytosol. Nicotinate-nucleotide dimethylbenzimidazole phosphoribosyltransferase (EC 2.4.2.21), no gene assigned.
- Water + Nicotinate D-ribonucleotide => Nicotinate D-ribonucleoside + hydrogenphosphate in the cytosol. Nicotinate D-Ribonucleotide Phosphohydrolase (EC 3.1.3.-, 3.1.3.5), encoded by HMPREF9238_RS02255 or HMPREF9238_RS05950.